A KEGG organism pathway
Organism: Nostoc linckia (Prokaryotes > Bacteria > Cyanobacteriota > Nostoc)
Projected from a reference pathway through KEGG orthologs, so not all of it need apply to this organism.
Only part of this genome's gene assignments is listed here.

## Reaction sequence 1 (genes listed for only part of it)
Step 1: Acetyl-CoA => Pyruvate. 2 Reduced ferredoxin + Acetyl-CoA + CO2 + 2 H+ <=> 2 Oxidized ferredoxin + Pyruvate + CoA (R01196, EC 1.2.7.1). Catalysed by pyruvate-ferredoxin/flavodoxin oxidoreductase: NIES25_57650. Alternatively: Pyruvate + CoA + Oxidized flavodoxin <=> Acetyl-CoA + CO2 + Reduced flavodoxin (R10866, EC 1.2.8.1). Catalysed by pyruvate-ferredoxin/flavodoxin oxidoreductase: NIES25_57650.
Step 2: Pyruvate => Phosphoenolpyruvate. Reaction R00199 or R00206.
Step 3: Phosphoenolpyruvate => Oxaloacetate. Orthophosphate + Oxaloacetate <=> H2O + Phosphoenolpyruvate + CO2 (R00345, EC 4.1.1.31). Catalysed by phosphoenolpyruvate carboxylase: NIES25_27030.
Step 4: Oxaloacetate => (S)-Malate. (S)-Malate + NAD+ <=> Oxaloacetate + NADH + H+ (R00342, EC 1.1.1.37). Catalysed by malate dehydrogenase: NIES25_26350.
Step 5: (S)-Malate <=> Fumarate. Reaction R01082.
Step 6: Fumarate <=> Succinate. Quinone + Succinate <=> Hydroquinone + Fumarate (R02164, EC 1.3.5.1). Catalysed by succinate dehydrogenase flavoprotein subunit: NIES25_17350; succinate dehydrogenase iron-sulfur subunit: NIES25_06260; succinate dehydrogenase cytochrome b subunit: NIES25_23050.
Step 7: Succinate => Succinyl-CoA. ATP + Succinate + CoA <=> ADP + Orthophosphate + Succinyl-CoA (R00405, EC 6.2.1.5). Catalysed by succinyl-CoA synthetase alpha subunit: NIES25_32970; succinyl-CoA synthetase beta subunit: NIES25_32980.
Step 8: Succinyl-CoA => 2-Oxoglutarate. Reaction R01197.
Step 9: 2-Oxoglutarate => Isocitrate. Isocitrate + NADP+ <=> 2-Oxoglutarate + CO2 + NADPH + H+ (R00267, EC 1.1.1.42). Catalysed by isocitrate dehydrogenase: NIES25_27150.
Step 10: Isocitrate => cis-Aconitate. Isocitrate <=> cis-Aconitate + H2O (R01900, EC 4.2.1.3). Catalysed by aconitate hydratase 2 / 2-methylisocitrate dehydratase: NIES25_63400.
Step 11: cis-Aconitate => Citrate. Citrate <=> cis-Aconitate + H2O (R01325, EC 4.2.1.3). Catalysed by aconitate hydratase 2 / 2-methylisocitrate dehydratase: NIES25_63400.
Step 12: Citrate => (3S)-Citryl-CoA. Reaction R01322.
Step 13: (3S)-Citryl-CoA => Oxaloacetate + Acetyl-CoA. Reaction R00354.

## Further reactions
  Acetyl-CoA => Malonyl-CoA. ATP + Acetyl-CoA + HCO3- <=> ADP + Orthophosphate + Malonyl-CoA (R00742, EC 6.4.1.2). Catalysed by acetyl-CoA carboxylase, biotin carboxylase subunit: NIES25_06200.
  Acetyl phosphate <=> Acetate. ATP + Acetate <=> ADP + Acetyl phosphate (R00315, EC 2.7.2.1). Catalysed by acetate kinase: NIES25_17830.
  Acetate => Acetyl-CoA. ATP + Acetate + CoA <=> AMP + Diphosphate + Acetyl-CoA (R00235, EC 6.2.1.1). Catalysed by acetyl-CoA synthetase: NIES25_23200.

Name of this pathway: Carbon fixation pathways in prokaryotes - Nostoc linckia
KEGG pathway nlk00720
Class: Metabolism > Energy metabolism
